Organism: Homo sapiens
Evidence: text mining, prediction, high-throughput screens or automatic expansion of pathway diagrams; not curated as such by hand

Text-mined or predicted regulation:
1. FOSB+JUN complex induces transcription of [this gene product] [ExTRI; PMID 15513967]
2. FOSB+JUNB complex induces transcription of [this gene product] [ExTRI; PMID 15513967]
3. FOSB+JUND complex induces transcription of [this gene product] [ExTRI; PMID 15513967]
4. FOSL1+JUN complex induces transcription of [this gene product] [ExTRI; PMID 15513967]
5. FOSL1+JUNB complex induces transcription of [this gene product] [ExTRI; PMID 15513967]
6. FOSL1+JUND complex induces transcription of [this gene product] [ExTRI; PMID 15513967]
7. FOSL2+JUN complex induces transcription of [this gene product] [ExTRI; PMID 15513967]
8. FOSL2+JUNB complex induces transcription of [this gene product] [ExTRI; PMID 15513967]
9. FOSL2+JUND complex induces transcription of [this gene product] [ExTRI; PMID 15513967]
10. FOS+JUN complex induces transcription of [this gene product] [ExTRI; PMID 15513967]
11. FOS+JUNB complex induces transcription of [this gene product] [ExTRI; PMID 15513967]
12. FOS+JUND complex induces transcription of [this gene product] [ExTRI; PMID 15513967]
13. JUN complex induces transcription of [this gene product] [ExTRI; PMID 15513967]
14. JUNB complex induces transcription of [this gene product] [ExTRI; PMID 15513967]
15. JUNB+JUND complex induces transcription of [this gene product] [ExTRI; PMID 15513967]
16. JUND complex induces transcription of [this gene product] [ExTRI; PMID 15513967]
17. JUN+JUNB complex induces transcription of [this gene product] [ExTRI; PMID 15513967]
18. JUN+JUND complex induces transcription of [this gene product] [ExTRI; PMID 15513967]
19. ZNF354C (Zinc finger protein 354C) induces transcription of [this gene product] [ExTRI; PMID 17462995]
20. Transcription factors without a cited paper, each regulates transcription of [this gene product]: BATF, IRF4, NFKB1 [ENCODE-proximal]; CEBPA, E2F1, ESR1, FOXA1, MITF, TAL1 [PAZAR, DoRothEA confidence D]; EBF1, RBPJ, SPIB, TERF2 [ReMap, DoRothEA confidence D]; EP300 [ENCODE-distal]; RELB [HOCOMOCO, ReMap, DoRothEA confidence C]; STAT1 [PAZAR, ReMap, DoRothEA confidence B]

Target: NCF2
Identifier: P19878
Protein name: Neutrophil cytosol factor 2